Organism: Canis familiaris

Inferred computationally, by protein orthology, from the curated human pathway; names of forms and residue numbers follow that pathway's proteins.

Steps in order:

Step 1: GPX4-2 reduces 18(S)-HpEPE to 18(S)-HEPE
Inputs: 2 GSH + 18(S)-HpEPE
Outputs: GSSG + H2O + 18(S)-HEPE
Compartment: cytosol
Catalysed by: GPX4-2, phospholipid-hydroperoxide glutathione peroxidase activity (EC 1.11.1.12)
Where:
  GSH = glutathionate(1-)
  18(S)-HpEPE = (18S)-hydroperoxyicosapentaenoic acid
  GSSG = glutathione disulfide(2-)
PMID: 8605014, 24170573, 23201771
Follows, from another pathway: Ac-PTGS2 dimer oxidises EPA to 18(R)-HpEPE or 18(S)-HpEPE
Next: step 6, step 2

Step 2: ALOX5 oxidises 18(S)-HEPE to 5(S)-Hp-18(S)-HEPE
Inputs: 18(S)-HEPE + O2
Outputs: 5(S)-Hp-18(S)-HEPE
Compartment: cytosol
Catalysed by: ALOX5(1-674), oxidoreductase activity, acting on single donors with incorporation of molecular oxygen (EC 1.13)
Where:
  5(S)-Hp-18(S)-HEPE = (5S)-hydroperoxy-(18S)-hydroxy-(6E,8Z,11Z,14Z,16E)-icosapentaenoate
PMID: 22450811, 17114001
Next: step 3

Step 3: ALOX5 oxidises 5(S)-Hp-18(S)-HEPE to 5S,6S-epoxy-18(S)-HEPE
Inputs: 5(S)-Hp-18(S)-HEPE + O2
Outputs: 5(S)6-epoxy-18S-HEPE
Compartment: cytosol
Catalysed by: ALOX5(1-674), oxidoreductase activity, acting on single donors with incorporation of molecular oxygen (EC 1.13)
PMID: 22450811, 17114001
Next: step 4

Step 4: LTA4H:Zn2+ hydrolyses 5S,6S-epoxy-18(S)-HEPE to 18(S)-RvE1
Inputs: H2O + 5(S)6-epoxy-18S-HEPE
Outputs: 18(S)-RvE1
Compartment: cytosol
Catalysed by: LTA4H:Zn2+, epoxide hydrolase activity (EC 3.3.2.10)
Where:
  18(S)-RvE1 = (18S)-resolvin E1(1-)
  LTA4H:Zn2+ = complex of Zn2+, LTA4H
PMID: 2995393, 18437155, 21206090
Next: step 5

Step 5: HPGD dimer oxidises 18(S)-RvE1 to 18-oxo-RvE1
Inputs: NAD + 18(S)-RvE1
Outputs: NADH + 18-oxo-RvE1
Compartment: cytosol
Catalysed by: HPGD dimer, 15-hydroxyprostaglandin dehydrogenase (NAD+) activity (EC 1.1.1.141)
Where:
  18-oxo-RvE1 = 18-oxoresolvin E1(1-)
  HPGD dimer = complex of 2 HPGD
PMID: 18292578, 16757471

Step 6: ALOX15 oxidises 18(S)-HEPE to 18(S)-RvE3
Inputs: 18(S)-HEPE + O2
Outputs: RvE3
Compartment: cytosol
Catalysed by: ALOX15, arachidonate 15-lipoxygenase activity (EC 1.13.11.33)
Where:
  RvE3 = resolvin E3
PMID: 22275352, 23293324

Genes (5): ALOX15, ALOX5, GPX4, HPGD, LTA4H

These steps make up the pathway: Biosynthesis of E-series 18(S)-resolvins
Reactome R-CFA-9018896; GO: long-chain fatty acid biosynthetic process (GO:0042759)

Parent pathway: Biosynthesis of EPA-derived SPMs

PMID: 28900017, 28573063, 21766791, 16112645, 28694914